secondary metabolism > isoprenoids > carotenoids > carotenoid beta ring hydroxylase
Eucalyptus grandis, MapMan bin assignment (MapMan 3, Phytozome 201)

Identifier: 16.1.4.6
Parent bin: secondary metabolism > isoprenoids > carotenoids

Genes assigned to this bin (1):
- LOC104441723 (beta-carotene hydroxylase 2, chloroplastic)
